1-deoxy-D-xylulose 5-phosphate biosynthesis in Bacteroides reticulotermitis

Class: Metabolic intermediate biosynthesis. Proteins placed by automatic annotation (unreviewed entries).

Sub-pathway: 1-deoxy-D-xylulose 5-phosphate from D-glyceraldehyde 3-phosphate and pyruvate
Step 1 of 1: 1-deoxy-D-xylulose-5-phosphate synthase (EC 2.2.1.7). Genes: dxs (GGR06_002952, A0A840D9S2)
  D-glyceraldehyde 3-phosphate + pyruvate + H(+) = 1-deoxy-D-xylulose 5-phosphate + CO2 [RHEA:12605]
